Purine synthesis in Paenibacillus daejeonensis DSM 15491
Subsystem of AGORA2 Paenibacillus daejeonensis DSM 15491, a genome-scale metabolic model of Paenibacillus daejeonensis DSM 15491, version 2.01. It holds 12 reactions and 15 genes.
Reactions are grouped by the subsystem they have in other AGORA2 strains.

reaction | equation | compartment | EC | gene rule | PMID
ADSL1r: adenylsuccinate lyase | N6-(1,2-Dicarboxyethyl)-AMP <=> AMP + Fumarate | cytoplasm | 4.3.2.2 | 1122917.3.peg.2134 or 1122917.3.peg.2360 | -
ADSL2r: adenylosuccinate lyase | (S)-2-[5-Amino-1-(5-phospho-D-ribosyl)imidazole-4-carboxamido]succinate <=> 5-Amino-1-(5-Phospho-D-ribosyl)imidazole-4-carboxamide + Fumarate | cytoplasm | 4.3.2.2 | 1122917.3.peg.2134 or 1122917.3.peg.2360 | -
AICART: Phosphoribosylaminoimidazolecarboxamide Formyltransferase | 10-Formyltetrahydrofolate + 5-Amino-1-(5-Phospho-D-ribosyl)imidazole-4-carboxamide <=> 5-Formamido-1-(5-phospho-D-ribosyl)imidazole-4-carboxamide + 5,6,7,8-Tetrahydrofolate | cytoplasm | 2.1.2.3 | 1122917.3.2352_12.peg | -
IMPC: IMP Cyclohydrolase | H2O + IMP <=> 5-Formamido-1-(5-phospho-D-ribosyl)imidazole-4-carboxamide | cytoplasm | 2.1.2.3, 3.5.4.10 | 1122917.3.2352_12.peg | -
GLUPRT: Glutamine Phosphoribosyldiphosphate Amidotransferase | L-glutamine + H2O + 5-Phospho-alpha-D-ribose 1-diphosphate => L-glutamate + Diphosphate + 5-Phospho-beta-D-ribosylamine | cytoplasm | 2.4.2.14 | 1122917.3.2355.peg | -
PRAGS: phosphoribosylglycinamide synthetase | ATP + Glycine + 5-Phospho-beta-D-ribosylamine => ADP + N1-(5-Phospho-D-ribosyl)glycinamide + H+ + phosphate | cytoplasm | 6.3.4.13 | 1122917.3.2351.peg | -
GARFTi: phosphoribosylglycinamide formyltransferase, irreversible | 10-Formyltetrahydrofolate + N1-(5-Phospho-D-ribosyl)glycinamide => N2-Formyl-N1-(5-phospho-D-ribosyl)glycinamide + H+ + 5,6,7,8-Tetrahydrofolate | cytoplasm | 2.1.2.2 | 1122917.3.2353_3.peg or 1122917.3.4638_4.peg | -
PRFGS: Phosphoribosylformylglycinamidine Synthase | ATP + N2-Formyl-N1-(5-phospho-D-ribosyl)glycinamide + L-glutamine + H2O => ADP + 2-(Formamido)-N1-(5-phospho-D-ribosyl)acetamidine + L-glutamate + H+ + phosphate | cytoplasm | 6.3.5.3 | 1122917.3.2356_5.peg or 1122917.3.2357_6.peg or 1122917.3.2358_7.peg | -
PRAIS: phosphoribosylaminoimidazole synthase | ATP + 2-(Formamido)-N1-(5-phospho-D-ribosyl)acetamidine => ADP + 5-amino-1-(5-phospho-D-ribosyl)imidazole + 2 H+ + phosphate | cytoplasm | 6.3.3.1 | 1122917.3.2354_8.peg | -
AIRC4: Phosphoribosylaminoimidazole carboxylase | 5-amino-1-(5-phospho-D-ribosyl)imidazole + ATP + Bicarbonate => 5-amino-1-(5-phospho-D-ribosyl)imidazole-4-carboxylate + ADP + H+ + phosphate | cytoplasm | 4.1.1.21 | 1122917.3.2361_9.peg or 1122917.3.2362_22.peg | -
PRASCSi: phosphoribosylaminoimidazolesuccinocarboxamide synthase | 5-amino-1-(5-phospho-D-ribosyl)imidazole-4-carboxylate + L-aspartate + ATP => (S)-2-[5-Amino-1-(5-phospho-D-ribosyl)imidazole-4-carboxamido]succinate + ADP + H+ + phosphate | cytoplasm | 6.3.2.6 | 1122917.3.2359_10.peg | -
GART: GAR transformylase-T | ATP + Formate + N1-(5-Phospho-D-ribosyl)glycinamide => ADP + N2-Formyl-N1-(5-phospho-D-ribosyl)glycinamide + H+ + phosphate | cytoplasm | 2.1.2.- | g.29647.CDS.4345 | -

Genes: 1122917.3.peg.2134, 1122917.3.peg.2360, 1122917.3.2352_12.peg, 1122917.3.2361_9.peg, 1122917.3.2362_22.peg, 1122917.3.2353_3.peg, 1122917.3.4638_4.peg, g.29647.CDS.4345, 1122917.3.2355.peg, 1122917.3.2351.peg, 1122917.3.2354_8.peg, 1122917.3.2359_10.peg, 1122917.3.2356_5.peg, 1122917.3.2357_6.peg, 1122917.3.2358_7.peg